Pyrimidine metabolism in Asaccharospora irregularis DSM 2635
Subsystem of EMBL GEMs Asaccharospora irregularis DSM 2635, a genome-scale metabolic model of Asaccharospora irregularis DSM 2635. It holds 4 reactions and 4 genes.
The model file names no subsystems; reactions are grouped by the subsystem or pathway that their identifiers have in BiGG, VMH, KEGG or MetaCyc, so a group may be only a fragment of its pathway.

- DCMP + H+ + H2O <=> DUMP + Ammonium in the cytosol. DCMP deaminase (EC 3.5.4.12), encoded by WP_073127303.1.
- Cytosine + Alpha-D-Ribose 1-phosphate => Cytidine + Phosphate in the cytosol. Pyrimidine-nucleoside phosphorylase (cytosine) (EC 2.4.2.2), encoded by WP_073123505.1.
- Cytidine + ITP => CMP + H+ + IDP in the cytosol. ITP:cytidine 5'-phosphotransferase (EC 2.7.1.48), encoded by WP_073123514.1.
- ITP + Uridine => H+ + IDP + UMP in the cytosol. Uridine kinase (ITP:Uridine) (EC 2.7.1.48), encoded by WP_073123247.1 or WP_073123514.1.